Starch and sucrose metabolism in unclassified Alistipes (metagenomic species pangenome msp_0523)
Subsystem of Gut microbiome atlas model msp_0523, a genome-scale metabolic model of unclassified Alistipes (metagenomic species pangenome msp_0523). It holds 16 reactions.
The model file names no subsystems; reactions are grouped by the subsystem or pathway that their identifiers have in BiGG, VMH, KEGG or MetaCyc, so a group may be only a fragment of its pathway.

1. beta-D-Glucoside glucohydrolase, EC 3.2.1.21
   H2O + CELB -> 2 beta-D-Glucose  (cytosol)

2. 1,4-beta-D-Glucan glucohydrolase, EC 3.2.1.74, 3.2.1.21
   H2O + CELB -> 2 D-Glucose  (cytosol)

3. Maltose:orthophosphate 1-beta-D-glucosyltransferase, EC 2.4.1.8
   Phosphate + H+ + Maltose <-> D-Glucose + beta-D-Glucose 1-phosphate  (cytosol)

4. alpha,alpha-Trehalose:orthophosphate beta-D-glucosyltransferase, EC 2.4.1.64
   Phosphate + H+ + TRHL <-> D-Glucose + beta-D-Glucose 1-phosphate  (cytosol)

5. Amylomaltase (maltotriose), EC 2.4.1.25
   Maltose + Amylotriose <-> D-Glucose + Maltotetraose  (cytosol)

6. Amylomaltase (maltotetraose), EC 2.4.1.25
   Maltose + Maltotetraose <-> D-Glucose + Maltopentaose  (cytosol)

7. Amylomaltase (maltopentaose), EC 2.4.1.25
   Maltose + Maltopentaose <-> D-Glucose + Maltohexaose  (cytosol)

8. beta-D-Glucose 1-phosphate 1,6-phosphomutase, EC 5.4.2.6
   beta-D-Glucose 1-phosphate <-> beta-D-Glucose 6-phosphate  (cytosol)

9. UDP-D-glucuronate carboxy-lyase, EC 4.1.1.35
   H+ + UDPglucuronate <-> CO2 + UDP-xylose  (cytosol)

10. UDPglucuronate 4-epimerase, EC 5.1.3.6
   UDPglucuronate <-> UDPgalacturonate  (cytosol)

11. Dextrin 6-alpha-D-glucanohydrolase, EC 3.2.1.33
   H2O + Starch -> D-Glucose + Amylose  (cytosol)

12. 1,4-alpha-D-Glucan:orthophosphate alpha-D-glucosyltransferase, EC 2.4.1.1
   Phosphate + H+ + Starch <-> Glucose-1-phosphate + Amylose  (cytosol)

13. ATP:alpha-D-glucose-1-phosphate adenyltransferase, EC 2.7.7.27
   ATP + Glucose-1-phosphate <-> PPi + ADPglucose  (cytosol)

14. Cyclomaltodextrin dextrin-hydrolase (decyclizing), EC 3.2.1.54
   H2O + Cyclomaltodextrin -> Maltodextrin  (cytosol)

15. D-Glucoside glucohydrolase, EC 3.2.1.21
   H2O + D-Glucoside -> D-Glucose + ROH  (cytosol)

16. 1,4-alpha-D-Glucan maltohydrolase, EC 3.2.1.2
   Starch -> 4 D-Glucose + Maltose  (cytosol)